AGORA2 Clostridium symbiosum ATCC 14940: Pentose and glucuronate interconversions
Organism: Clostridium symbiosum ATCC 14940
7 reactions and 9 genes.

1. L-arabinose isomerase, EC 5.3.1.4
   L-arabinose ⇌ L-Ribulose  (cytosol)
   Genes: g.215864.CDS.4195 or g.215864.CDS.331

2. D ribose aldose ketose isomerase
   D-ribose ⇌ D-ribulose  (cytosol)
   Genes: g.215864.CDS.2755

3. Mannonate oxidoreductase, EC 1.1.1.57
   D-Mannonate + NAD+ ⇌ D-Fructuronate + H+ + NADH  (cytosol)
   Genes: g.215864.CDS.2485

4. L-ribulose-5-phosphate 3-epimerase, EC 5.1.3.22, 5.-.-.-
   L-Ribulose 5-phosphate ⇌ L-Xylulose 5-phosphate  (cytosol)
   Genes: g.215864.CDS.3559

5. L-ribulose-phosphate 4-epimerase, EC 5.1.3.4
   L-Ribulose 5-phosphate ⇌ D-xylulose 5-phosphate(2-)  (cytosol)
   Genes: g.215864.CDS.4490 or g.215864.CDS.3448

6. UDPglucoseNAD+ oxidoreductase, EC 1.1.1.22
   H2O + 2 NAD+ + UDPglucose ⇌ 3 H+ + 2 NADH + UDP-D-glucuronate  (cytosol)
   Genes: g.215864.CDS.789

7. xylose isomerase, EC 5.3.1.5
   aldehydo-D-xylose ⇌ D-xylulose  (cytosol)
   Genes: g.215864.CDS.1428

Genes: g.215864.CDS.4195, g.215864.CDS.331, g.215864.CDS.2755, g.215864.CDS.2485, g.215864.CDS.3559, g.215864.CDS.4490, g.215864.CDS.3448, g.215864.CDS.789, g.215864.CDS.1428